L-phenylalanine biosynthesis in Vibrio ziniensis

Class: Amino-acid biosynthesis. Proteins placed by automatic annotation (unreviewed entries).

Sub-pathway: phenylpyruvate from prephenate
Step 1 of 1: prephenate dehydratase (EC 4.2.1.51); chorismate mutase (EC 5.4.99.5). Genes: pheA (G5S32_03020, A0A6G7CG04)
  prephenate + H(+) = 3-phenylpyruvate + CO2 + H2O [RHEA:21648]
  chorismate = prephenate [RHEA:13897]
